Organism: Selaginella moellendorffii
Source: MapMan bin assignment (PLAZA 5.0)

Subgroup 1 (4):
SMO115G0094, SMO119G0012, SMO147G0061, SMO196G0218

Subgroup 2 (4):
SMO200G0043, SMO200G0098, SMO200G0135, SMO209G0008

Phosphatidylglycerol lipase (1):
SMO232G0047

MapMan bin: Lipid metabolism > lipid degradation > phospholipase activities > phospholipase A1 activities
Identifier: 5.7.2.1
Parent bin: Lipid metabolism > lipid degradation > phospholipase activities
Child terms with annotated genes: Lipid metabolism > lipid degradation > phospholipase activities > phospholipase A1 activities > phospholipase A1 (PC-PLA1) (4); Lipid metabolism > lipid degradation > phospholipase activities > phospholipase A1 activities > phospholipase A1 (PA-PLA1) (4); Lipid metabolism > lipid degradation > phospholipase activities > phospholipase A1 activities > phosphatidylglycerol lipase (PLIP1) (1)
